Purine and Pyrimidine Biosynthesis in Paenibacillus tianmuensis CGMCC 1 8946
Subsystem of EMBL GEMs Paenibacillus tianmuensis CGMCC 1 8946, a genome-scale metabolic model of Paenibacillus tianmuensis CGMCC 1 8946. It holds 24 reactions and 21 genes.
The model file names no subsystems; reactions are grouped by the subsystem or pathway that their identifiers have in BiGG, VMH, KEGG or MetaCyc, so a group may be only a fragment of its pathway.

1. Adenylosuccinate synthase (ADSS), EC 6.3.4.4
   L-Aspartate + GTP + IMP => N6-(1,2-Dicarboxyethyl)-AMP + GDP + 2 H+ + Phosphate  (cytosol)
   Genes: WP_090675125.1

2. Adenylsuccinate lyase (ADSL1r), EC 4.3.2.2
   N6-(1,2-Dicarboxyethyl)-AMP <=> AMP + Fumarate  (cytosol)
   Genes: WP_090675507.1

3. Adenylosuccinate lyase (ADSL2r), EC 4.3.2.2
   (S)-2-[5-Amino-1-(5-phospho-D-ribosyl)imidazole-4-carboxamido]succinate <=> 5-Amino-1-(5-Phospho-D-ribosyl)imidazole-4-carboxamide + Fumarate  (cytosol)
   Genes: WP_090675507.1

4. Phosphoribosylaminoimidazolecarboxamide formyltransferase (AICART), EC 2.1.2.3
   10-Formyltetrahydrofolate + 5-Amino-1-(5-Phospho-D-ribosyl)imidazole-4-carboxamide <=> 5-Formamido-1-(5-phospho-D-ribosyl)imidazole-4-carboxamide + 5,6,7,8-Tetrahydrofolate  (cytosol)
   Genes: WP_090675492.1

5. IMP cyclohydrolase (IMPC), EC 3.5.4.10
   H2O + IMP <=> 5-Formamido-1-(5-phospho-D-ribosyl)imidazole-4-carboxamide  (cytosol)
   Genes: WP_090675492.1

6. Phosphoribosylglycinamide formyltransferase (GARFT), EC 2.1.2.2
   10-Formyltetrahydrofolate + N1-(5-Phospho-D-ribosyl)glycinamide <=> N2-Formyl-N1-(5-phospho-D-ribosyl)glycinamide + H+ + 5,6,7,8-Tetrahydrofolate  (cytosol)
   Genes: WP_090675494.1

7. Phosphoribosylaminoimidazole carboxylase (mutase rxn) (AIRC3), EC 5.4.99.18
   5-amino-1-(5-phospho-D-ribosyl)imidazole-4-carboxylate <=> 5-phosphoribosyl-5-carboxyaminoimidazole  (cytosol)
   Genes: WP_090673795.1

8. Aspartate carbamoyltransferase (ASPCT), EC 2.1.3.2
   L-Aspartate + Carbamoyl phosphate => N-Carbamoyl-L-aspartate + H+ + Phosphate  (cytosol)
   Genes: WP_090670004.1

9. Dihydroorotase (DHORTS), EC 3.5.2.3
   (S)-Dihydroorotate + H2O <=> N-Carbamoyl-L-aspartate + H+  (cytosol)
   Genes: WP_090670007.1

10. CTP synthase (glutamine) (CTPS2), EC 6.3.4.2
   ATP + L-Glutamine + H2O + UTP => ADP + CTP + L-Glutamate + 2 H+ + Phosphate  (cytosol)
   Genes: WP_090673205.1

11. Dihydoorotic acid dehydrogenase (quinone8) (DHORD2)
   (S)-Dihydroorotate + Ubiquinone-8 => Orotate + Ubiquinol-8  (cytosol)
   Genes: WP_090672479.1

12. Orotate phosphoribosyltransferase (ORPT), EC 2.4.2.10
   Orotidine 5'-phosphate + Diphosphate <=> Orotate + 5-Phospho-alpha-D-ribose 1-diphosphate  (cytosol)
   Genes: WP_090670017.1

13. Glutamine phosphoribosyldiphosphate amidotransferase (GLUPRT), EC 2.4.2.14
   L-Glutamine + H2O + 5-Phospho-alpha-D-ribose 1-diphosphate => L-Glutamate + Diphosphate + 5-Phospho-beta-D-ribosylamine  (cytosol)
   Genes: WP_090675499.1

14. Phosphoribosylglycinamide synthase (PRAGSr), EC 6.3.4.13
   ATP + Glycine + 5-Phospho-beta-D-ribosylamine <=> ADP + N1-(5-Phospho-D-ribosyl)glycinamide + H+ + Phosphate  (cytosol)
   Genes: WP_090675488.1

15. GAR transformylase-T (GART), EC 2.1.2.-
   ATP + Formate + N1-(5-Phospho-D-ribosyl)glycinamide => ADP + N2-Formyl-N1-(5-phospho-D-ribosyl)glycinamide + H+ + Phosphate  (cytosol)
   Genes: WP_090672839.1

16. Dihydroorotic acid (menaquinone-8) (DHORD5)
   (S)-Dihydroorotate + Menaquinone 8 => Menaquinol 8 + Orotate  (cytosol)
   Genes: WP_090672479.1

17. Dihydoorotic acid dehydrogenase  irreversible (DHORDi), EC 1.3.99.11
   (S)-Dihydroorotate + O2 => Hydrogen peroxide + Orotate  (cytosol)
   Genes: WP_090672479.1

18. IMP dehydrogenase (IMPD), EC 1.1.1.205
   H2O + IMP + Nicotinamide adenine dinucleotide => H+ + Nicotinamide adenine dinucleotide - reduced + Xanthosine 5'-phosphate  (cytosol)
   Genes: WP_090667933.1 or WP_090672143.1

19. GMP synthase (GMPS2), EC 6.3.5.2
   ATP + L-Glutamine + H2O + Xanthosine 5'-phosphate => AMP + L-Glutamate + GMP + 2 H+ + Diphosphate  (cytosol)
   Genes: WP_090667594.1 or WP_090675273.1

20. Guanylate kinase  GMPdATP (GK2), EC 2.7.4.8
   DATP + GMP <=> DADP + GDP  (cytosol)
   Genes: WP_090668142.1

21. Orotidine-5'-phosphate decarboxylase (OMPDC), EC 4.1.1.23
   H+ + Orotidine 5'-phosphate => CO2 + UMP  (cytosol)
   Genes: WP_090670068.1

22. Phosphoribosylaminoimidazole synthase (PRAIS), EC 6.3.3.1
   ATP + 2-(Formamido)-N1-(5-phospho-D-ribosyl)acetamidine => ADP + 5-amino-1-(5-phospho-D-ribosyl)imidazole + 2 H+ + Phosphate  (cytosol)
   Genes: WP_090675496.1

23. Phosphoribosylaminoimidazole carboxylase (AIRC2), EC 6.3.4.18
   5-amino-1-(5-phospho-D-ribosyl)imidazole + ATP + Bicarbonate => 5-phosphoribosyl-5-carboxyaminoimidazole + ADP + H+ + Phosphate  (cytosol)
   Genes: WP_090673795.1

24. Phosphoribosylaminoimidazolesuccinocarboxamide synthase (PRASCSi), EC 6.3.2.6
   5-amino-1-(5-phospho-D-ribosyl)imidazole-4-carboxylate + L-Aspartate + ATP => (S)-2-[5-Amino-1-(5-phospho-D-ribosyl)imidazole-4-carboxamido]succinate + ADP + H+ + Phosphate  (cytosol)
   Genes: WP_090675505.1